EMBL GEMs Aquimarina latercula DSM 2041: Valine, leucine and isoleucine degradation
Organism: Aquimarina latercula DSM 2041
4 reactions and 3 genes.
The model file names no subsystems; reactions are grouped by the subsystem or pathway that their identifiers have in BiGG, VMH, KEGG or MetaCyc, so a group may be only a fragment of its pathway.

reaction | equation | compartment | EC | gene rule | PMID
ECOAH12: 3-hydroxyacyl-CoA dehydratase (3-hydroxyisobutyryl-CoA) (mitochondria) | H2O + 2-Methylprop-2-enoyl-CoA => (S)-3-Hydroxyisobutyryl-CoA | cytosol | 4.2.1.17 | - | -
ECOAH9ir: 2 Methylprop 2 enoyl CoA  2 Methylbut 2 enoyl CoA | H2O + Trans-2-Methylbut-2-enoyl-CoA <=> (S)-3-Hydroxy-2-methylbutyryl-CoA | cytosol | 4.2.1.17 | WP_027394657.1 | -
HACD9: 3 hydroxyacyl CoA dehydrogenase  2 Methylacetoacetyl CoA | Nicotinamide adenine dinucleotide + (S)-3-Hydroxy-2-methylbutyryl-CoA <=> H+ + Nicotinamide adenine dinucleotide - reduced + 2-Methyl-3-acetoacetyl-CoA | cytosol | 1.1.1.35 | WP_027392073.1 | -
MACCOAT: 2-Methylacetyl-CoA thiolase | Coenzyme A + 2-Methyl-3-acetoacetyl-CoA => Acetyl-CoA + Propanoyl-CoA | cytosol | 2.3.1.9 | WP_027392074.1 | -